MapMan bin: RNA biosynthesis > RNA polymerase II-dependent transcription > transcription initiation > TATA box-binding protein (TBP) regulation > NC2 regulator heterodimer
Species: Beta vulgaris subsp. vulgaris
Database: MapMan bin assignment (MapMan store resource 534)
Identifier: 15.3.3.6.1
Parent bin: RNA biosynthesis > RNA polymerase II-dependent transcription > transcription initiation > TATA box-binding protein (TBP) regulation
Child terms with annotated genes: RNA biosynthesis > RNA polymerase II-dependent transcription > transcription initiation > TATA box-binding protein (TBP) regulation > NC2 regulator heterodimer > component alpha (2); RNA biosynthesis > RNA polymerase II-dependent transcription > transcription initiation > TATA box-binding protein (TBP) regulation > NC2 regulator heterodimer > component beta (1)

RNA biosynthesis > RNA polymerase II-dependent transcription > transcription initiation > TATA box-binding protein (TBP) regulation > NC2 regulator heterodimer > component alpha (2):
- bv2_042360_goyn
- bv4_074300_qyfi

RNA biosynthesis > RNA polymerase II-dependent transcription > transcription initiation > TATA box-binding protein (TBP) regulation > NC2 regulator heterodimer > component beta (1):
- bv2_035400_pdae
